Valine, leucine and isoleucine degradation - Staphylococcus devriesei
KEGG pathway sdev00280
Organism: Staphylococcus devriesei (Prokaryotes > Bacteria > Bacilli > Staphylococcus)
The steps and any description are KEGG's general ones. This genome's genes are matched to them by orthology.
Class: Metabolism > Amino acid metabolism

Reactions:
- L-Leucine <=> 4-Methyl-2-oxopentanoate. L-Leucine + 2-Oxoglutarate <=> 4-Methyl-2-oxopentanoate + L-Glutamate (R01090, EC 2.6.1.42). Catalysed by branched-chain amino acid aminotransferase: Q2T90_08030.
- 4-Methyl-2-oxopentanoate + Thiamin diphosphate => 3-Methyl-1-hydroxybutyl-ThPP. 4-Methyl-2-oxopentanoate + Thiamin diphosphate <=> 3-Methyl-1-hydroxybutyl-ThPP + CO2 (R07601, EC 1.2.4.4). Catalysed by 2-oxoisovalerate dehydrogenase E1 component subunit alpha: Q2T90_00840; 2-oxoisovalerate dehydrogenase E1 component subunit beta: Q2T90_00835.
- 3-Methyl-1-hydroxybutyl-ThPP + Enzyme N6-(lipoyl)lysine <=> [Dihydrolipoyllysine-residue (2-methylpropanoyl)transferase] S-(3-methylbutanoyl)dihydrolipoyllysine + Thiamin diphosphate (R07602, EC 1.2.4.4). Catalysed by 2-oxoisovalerate dehydrogenase E1 component subunit alpha: Q2T90_00840; 2-oxoisovalerate dehydrogenase E1 component subunit beta: Q2T90_00835.
- [Dihydrolipoyllysine-residue (2-methylpropanoyl)transferase] S-(3-methylbutanoyl)dihydrolipoyllysine => 3-Methylbutanoyl-CoA + Enzyme N6-(dihydrolipoyl)lysine. 3-Methylbutanoyl-CoA + Enzyme N6-(dihydrolipoyl)lysine <=> CoA + [Dihydrolipoyllysine-residue (2-methylpropanoyl)transferase] S-(3-methylbutanoyl)dihydrolipoyllysine (R04097, EC 2.3.1.168). Catalysed by 2-oxoisovalerate dehydrogenase E2 component (dihydrolipoyl transacylase): Q2T90_00830.
- Enzyme N6-(dihydrolipoyl)lysine => Enzyme N6-(lipoyl)lysine. Enzyme N6-(dihydrolipoyl)lysine + NAD+ <=> Enzyme N6-(lipoyl)lysine + NADH + H+ (R07618, EC 1.8.1.4). Catalysed by dihydrolipoyl dehydrogenase: lpdA (Q2T90_10665), lpdA (Q2T90_00845).
- 3-Methyl-2-oxobutanoic acid + Thiamin diphosphate => 2-Methyl-1-hydroxypropyl-ThPP. 3-Methyl-2-oxobutanoic acid + Thiamin diphosphate <=> 2-Methyl-1-hydroxypropyl-ThPP + CO2 (R07599, EC 1.2.4.4). Catalysed by 2-oxoisovalerate dehydrogenase E1 component subunit alpha: Q2T90_00840; 2-oxoisovalerate dehydrogenase E1 component subunit beta: Q2T90_00835.
- 2-Methyl-1-hydroxypropyl-ThPP + Enzyme N6-(lipoyl)lysine <=> [Dihydrolipoyllysine-residue (2-methylpropanoyl)transferase] S-(2-methylpropanoyl)dihydrolipoyllysine + Thiamin diphosphate (R07600, EC 1.2.4.4). Catalysed by 2-oxoisovalerate dehydrogenase E1 component subunit alpha: Q2T90_00840; 2-oxoisovalerate dehydrogenase E1 component subunit beta: Q2T90_00835.
- (S)-3-Methyl-2-oxopentanoic acid + Thiamin diphosphate => 2-Methyl-1-hydroxybutyl-ThPP. (S)-3-Methyl-2-oxopentanoic acid + Thiamin diphosphate <=> 2-Methyl-1-hydroxybutyl-ThPP + CO2 (R07603, EC 1.2.4.4). Catalysed by 2-oxoisovalerate dehydrogenase E1 component subunit alpha: Q2T90_00840; 2-oxoisovalerate dehydrogenase E1 component subunit beta: Q2T90_00835.
- Enzyme N6-(lipoyl)lysine + 2-Methyl-1-hydroxybutyl-ThPP => [Dihydrolipoyllysine-residue (2-methylpropanoyl)transferase] S-(2-methylbutanoyl)dihydrolipoyllysine + Thiamin diphosphate. 2-Methyl-1-hydroxybutyl-ThPP + Enzyme N6-(lipoyl)lysine <=> [Dihydrolipoyllysine-residue (2-methylpropanoyl)transferase] S-(2-methylbutanoyl)dihydrolipoyllysine + Thiamin diphosphate (R07604, EC 1.2.4.4). Catalysed by 2-oxoisovalerate dehydrogenase E1 component subunit alpha: Q2T90_00840; 2-oxoisovalerate dehydrogenase E1 component subunit beta: Q2T90_00835.
- [Dihydrolipoyllysine-residue (2-methylpropanoyl)transferase] S-(2-methylbutanoyl)dihydrolipoyllysine => (S)-2-Methylbutanoyl-CoA + Enzyme N6-(dihydrolipoyl)lysine. (S)-2-Methylbutanoyl-CoA + Enzyme N6-(dihydrolipoyl)lysine <=> CoA + [Dihydrolipoyllysine-residue (2-methylpropanoyl)transferase] S-(2-methylbutanoyl)dihydrolipoyllysine (R03174, EC 2.3.1.168). Catalysed by 2-oxoisovalerate dehydrogenase E2 component (dihydrolipoyl transacylase): Q2T90_00830.
- Acetyl-CoA <=> Acetoacetyl-CoA. 2 Acetyl-CoA <=> CoA + Acetoacetyl-CoA (R00238, EC 2.3.1.9). Catalysed by acetyl-CoA C-acetyltransferase: Q2T90_08160, Q2T90_05175.
- Acetyl-CoA + Acetoacetyl-CoA => (S)-3-Hydroxy-3-methylglutaryl-CoA. (S)-3-Hydroxy-3-methylglutaryl-CoA + CoA <=> Acetyl-CoA + H2O + Acetoacetyl-CoA (R01978, EC 2.3.3.10). Catalysed by hydroxymethylglutaryl-CoA synthase: Q2T90_05180.
- [Dihydrolipoyllysine-residue (2-methylpropanoyl)transferase] S-(2-methylpropanoyl)dihydrolipoyllysine => 2-Methylpropanoyl-CoA + Enzyme N6-(dihydrolipoyl)lysine. 2-Methylpropanoyl-CoA + Enzyme N6-(dihydrolipoyl)lysine <=> CoA + [Dihydrolipoyllysine-residue (2-methylpropanoyl)transferase] S-(2-methylpropanoyl)dihydrolipoyllysine (R02662, EC 2.3.1.168). Catalysed by 2-oxoisovalerate dehydrogenase E2 component (dihydrolipoyl transacylase): Q2T90_00830.
- (S)-Methylmalonate semialdehyde => Methylmalonate. (S)-Methylmalonate semialdehyde + NAD+ + H2O <=> Methylmalonate + NADH + H+ (R03869, EC 1.2.1.3). Catalysed by aldehyde dehydrogenase (NAD+): Q2T90_03335, Q2T90_05030.
- L-Valine <=> 3-Methyl-2-oxobutanoic acid. L-Valine + 2-Oxoglutarate <=> 3-Methyl-2-oxobutanoic acid + L-Glutamate (R01214, EC 2.6.1.42). Catalysed by branched-chain amino acid aminotransferase: Q2T90_08030.
- L-Isoleucine <=> (S)-3-Methyl-2-oxopentanoic acid. L-Isoleucine + 2-Oxoglutarate <=> (S)-3-Methyl-2-oxopentanoic acid + L-Glutamate (R02199, EC 2.6.1.42). Catalysed by branched-chain amino acid aminotransferase: Q2T90_08030.
